# Homologous recombination - Varanus komodoensis (Komodo dragon)
KEGG pathway vko03440
Organism: Varanus komodoensis (Komodo dragon) (Eukaryotes > Animals > Reptiles > Squamata)
The steps and any description are KEGG's general ones. This genome's genes are matched to them by orthology.
Class: Genetic Information Processing > Replication and repair

Homologous recombination (HR) is essential for the accurate repair of DNA double-strand breaks (DSBs), potentially lethal lesions. HR takes place in the late S-G2 phase of the cell cycle and involves the generation of a single-stranded region of DNA, followed by strand invasion, formation of a Holliday junction, DNA synthesis using the intact strand as a template, branch migration and resolution. It is investigated that RecA/Rad51 family proteins play a central role. The breast cancer susceptibility protein Brca2 and the RecQ helicase BLM (Bloom syndrome mutated) are tumor suppressors that maintain genome integrity, at least in part, through HR.

Interactions and regulation (reference wiring, genes placed by orthology)
* Key: -> activation, -| inhibition, => induced expression, =| repressed expression, --- binding, -+- dissociation, ..> indirect effect, -/- lost interaction, ... state change.
* ATM phosphorylates BRCA1
* BRCA1 --- BRIP1; BARD1; RBBP8; PALB2; ABRAXAS1
* BRCA1 is linked to BRCA2 (relation type not given)
* RBBP8 --- MRE11
* BRIP1 --- TOPBP1
* PALB2 --- BRCA2
* 123035754 [RAD50] --- MRE11; RBBP8
* 123035754 [RAD50] is linked to NBN (relation type not given)
* BABAM1 --- BABAM2; BRCC3; ABRAXAS1
* BABAM1 is linked to UIMC1 (relation type not given)
* SYCP3 -| BRCA2

Genes
* SSBP1 (123028876): single-stranded DNA-binding protein, mitochondrial isoform X1 [K03111]
* 123035754: DNA repair protein RAD50-like isoform X1 [K10866; EC 3.6.-.-]
* MRE11 (123029388): double-strand break repair protein MRE11 isoform X1 [K10865]
* NBN (123020319): nibrin isoform X1 [K10867]
* ATM (123028999): serine-protein kinase ATM isoform X1 [K04728; EC 2.7.11.1]
* BRCA1 (123017394): breast cancer type 1 susceptibility protein isoform X1 [K10605; EC 2.3.2.27]
* BARD1 (123024408): BRCA1-associated RING domain protein 1 [K10683]
* RBBP8 (123020305): DNA endonuclease RBBP8 isoform X1 [K20773; EC 3.1.-.-]
* BRIP1 (123023423): Fanconi anemia group J protein isoform X1 [K15362; EC 5.6.2.3]
* TOPBP1 (123036630): DNA topoisomerase 2-binding protein 1 [K10728]
* ABRAXAS1 (123022839): BRCA1-A complex subunit Abraxas 1 isoform X1 [K20774]
* UIMC1 (123033990): BRCA1-A complex subunit RAP80 isoform X1 [K20775]
* BABAM1 (123018712): BRISC and BRCA1-A complex member 1 [K20776]
* BABAM2 (123028305): BRISC and BRCA1-A complex member 2 isoform X1 [K12173]
* BRCC3 (123022089): lys-63-specific deubiquitinase BRCC36 [K11864; EC 3.4.19.-]
* PALB2 (123034845): partner and localizer of BRCA2 isoform X1 [K10897]
* BRCA2 (123029080): breast cancer type 2 susceptibility protein isoform X1 [K08775]
* SYCP3 (123028829): synaptonemal complex protein 3 [K19528]
* RPA1 (123023690): replication protein A 70 kDa DNA-binding subunit [K07466]
* RPA2 (123025861): replication protein A 32 kDa subunit [K10739]
* RPA3 (123022754): replication protein A 14 kDa subunit [K10740]
* RAD51 (123026873): DNA repair protein RAD51 homolog 1 [K04482]
* RAD52 (123016524): DNA repair protein RAD52 homolog isoform X1 [K10873]
* RAD51B (123026426): DNA repair protein RAD51 homolog 2 isoform X1 [K10869]
* RAD51C (123023405): DNA repair protein RAD51 homolog 3 isoform X1 [K10870]
* RAD51D (123036744): DNA repair protein RAD51 homolog 4 isoform X1 [K10871]
* XRCC2 (123020910): DNA repair protein XRCC2 [K10879]
* XRCC3 (123026956): DNA repair protein XRCC3 [K10880]
* RAD54L (123024211): DNA repair and recombination protein RAD54-like [K10875; EC 5.6.2.-]
* RAD54B (123020492): DNA repair and recombination protein RAD54B [K10877; EC 5.6.2.-]
* POLD1 (123030647): DNA polymerase delta catalytic subunit [K02327; EC 2.7.7.7]
* POLD2 (123027003): DNA polymerase delta subunit 2 [K02328]
* POLD3 (123017289): DNA polymerase delta subunit 3 [K03504]
* POLD4 (123027369): DNA polymerase delta subunit 4 isoform X1 [K03505]
* BLM (123030757): Bloom syndrome protein isoform X1 [K10901; EC 5.6.2.4]
* TOP3A (123025022): DNA topoisomerase 3-alpha [K03165; EC 5.6.2.1]
* TOP3B (123028677): DNA topoisomerase 3-beta-1 [K03165; EC 5.6.2.1]
* MUS81 (123032700): crossover junction endonuclease MUS81 isoform X1 [K08991; EC 3.1.22.-]
* EME1 (123018154): crossover junction endonuclease EME1 [K10882; EC 3.1.22.-]
